# Carbon fixation in photosynthetic organisms - Mannheimia succiniciproducens
KEGG pathway msu00710
Organism: Mannheimia succiniciproducens (Prokaryotes > Bacteria > other Gammaproteobacteria > Basfia)
Projected from a reference pathway through KEGG orthologs, so not all of it need apply to this organism.
Class: Metabolism > Energy metabolism

CAM (Crassulacean acid metabolism), dark (module M00168, complete in this genome):
Step 1: Phosphoenolpyruvate + CO2 => Oxaloacetate. Orthophosphate + Oxaloacetate <=> H2O + Phosphoenolpyruvate + CO2 (R00345, EC 4.1.1.31). Catalysed by phosphoenolpyruvate carboxylase: ppc (MS1017).
Step 2: Oxaloacetate => (S)-Malate. (S)-Malate + NAD+ <=> Oxaloacetate + NADH + H+ (R00342, EC 1.1.1.37). Catalysed by malate dehydrogenase: mdh (MS1266).

Reductive pentose phosphate cycle (Calvin cycle) (module M00165, partly present):
Step 1: CO2 + D-Ribulose 1,5-bisphosphate => 3-Phospho-D-glycerate. Reaction R00024. No gene is listed for this step.
Step 2: 3-Phospho-D-glycerate => 3-Phospho-D-glyceroyl phosphate. ATP + 3-Phospho-D-glycerate <=> ADP + 3-Phospho-D-glyceroyl phosphate (R01512, EC 2.7.2.3). Catalysed by phosphoglycerate kinase: pgk (MS0245).
Step 3: 3-Phospho-D-glyceroyl phosphate => D-Glyceraldehyde 3-phosphate. D-Glyceraldehyde 3-phosphate + Orthophosphate + NAD+ <=> 3-Phospho-D-glyceroyl phosphate + NADH + H+ (R01061, EC 1.2.1.12). Catalysed by glyceraldehyde 3-phosphate dehydrogenase (phosphorylating): gapA (MS1739).
Step 4: D-Glyceraldehyde 3-phosphate <=> Glycerone phosphate (R01015, EC 5.3.1.1). Catalysed by triosephosphate isomerase (TIM): tpiA (MS0324).
Step 5: D-Glyceraldehyde 3-phosphate + Glycerone phosphate => D-Fructose 1,6-bisphosphate. D-Fructose 1,6-bisphosphate <=> Glycerone phosphate + D-Glyceraldehyde 3-phosphate (R01068, EC 4.1.2.13). Catalysed by fructose-bisphosphate aldolase, class II: fba (MS0244).
Step 6: D-Fructose 1,6-bisphosphate => D-Fructose 6-phosphate. D-Fructose 1,6-bisphosphate + H2O <=> D-Fructose 6-phosphate + Orthophosphate (R00762, EC 3.1.3.11). Catalysed by fructose-1,6-bisphosphatase II: glpX (MS2254); fructose-1,6-bisphosphatase I: fbp (MS1615).
Step 7: D-Fructose 6-phosphate + D-Glyceraldehyde 3-phosphate <=> D-Erythrose 4-phosphate + D-Xylulose 5-phosphate (R01067, EC 2.2.1.1). Catalysed by transketolase: tktA (MS0057).
Step 8: D-Erythrose 4-phosphate + Glycerone phosphate => Sedoheptulose 1,7-bisphosphate. Sedoheptulose 1,7-bisphosphate <=> Glycerone phosphate + D-Erythrose 4-phosphate (R01829, EC 4.1.2.13). Catalysed by fructose-bisphosphate aldolase, class II: fba.
Step 9: From the product of step 7: D-Erythrose 4-phosphate + D-Fructose 6-phosphate => Sedoheptulose 7-phosphate + D-Glyceraldehyde 3-phosphate. Sedoheptulose 7-phosphate + D-Glyceraldehyde 3-phosphate <=> D-Erythrose 4-phosphate + D-Fructose 6-phosphate (R08575, EC 2.2.1.2). Catalysed by transaldolase: mipB (MS2355).
Step 10: From the product of step 8: Sedoheptulose 1,7-bisphosphate => Sedoheptulose 7-phosphate. Reaction R01845. No gene is listed for this step.
Step 11: Sedoheptulose 7-phosphate + D-Glyceraldehyde 3-phosphate <=> D-Ribose 5-phosphate + D-Xylulose 5-phosphate (R01641, EC 2.2.1.1). Catalysed by transketolase: tktA.
Step 12: D-Ribose 5-phosphate <=> D-Ribulose 5-phosphate (R01056, EC 5.3.1.6). Catalysed by ribose 5-phosphate isomerase A: rpiA (MS1744); ribose 5-phosphate isomerase B: rpiB (MS0383).
Step 13: From the product of step 11: D-Xylulose 5-phosphate => D-Ribulose 5-phosphate. D-Ribulose 5-phosphate <=> D-Xylulose 5-phosphate (R01529, EC 5.1.3.1). Catalysed by ribulose-phosphate 3-epimerase: rpe (MS2330).
Step 14: D-Ribulose 5-phosphate => D-Ribulose 1,5-bisphosphate. Reaction R01523. No gene is listed for this step.

Further reactions:
Oxaloacetate => Phosphoenolpyruvate. ATP + Oxaloacetate <=> ADP + Phosphoenolpyruvate + CO2 (R00341, EC 4.1.1.49). Catalysed by phosphoenolpyruvate carboxykinase (ATP): pckA (MS2293).
(S)-Malate <=> Pyruvate + CO2. (S)-Malate + NADP+ <=> Pyruvate + CO2 + NADPH + H+ (R00216, EC 1.1.1.40). Catalysed by malate dehydrogenase (oxaloacetate-decarboxylating)(NADP+): sfcA (MS0390).

Modules complete in this genome:
CAM (Crassulacean acid metabolism), dark (M00168)
